Pathway: Arginine and proline metabolism - Paraburkholderia terrae
KEGG pathway pter00330
Organism: Paraburkholderia terrae (Prokaryotes > Bacteria > Betaproteobacteria > Paraburkholderia)
The steps and any description are KEGG's general ones. This genome's genes are matched to them by orthology.
Class: Metabolism > Amino acid metabolism

Arginine succinyltransferase pathway, arginine => glutamate (module M00879, complete in this genome)
(1) L-Arginine => N2-Succinyl-L-arginine. Succinyl-CoA + L-Arginine <=> CoA + N2-Succinyl-L-arginine (R00832, EC 2.3.1.109). Catalysed by arginine N-succinyltransferase: astA (C2L65_09705), aruF (C2L65_09710).
(2) N2-Succinyl-L-arginine => N2-Succinyl-L-ornithine. N2-Succinyl-L-arginine + 2 H2O <=> N2-Succinyl-L-ornithine + CO2 + 2 Ammonia (R04189, EC 3.5.3.23). Catalysed by succinylarginine dihydrolase: astB (C2L65_09695).
(3) N2-Succinyl-L-ornithine => N-Succinyl-L-glutamate 5-semialdehyde. N2-Succinyl-L-ornithine + 2-Oxoglutarate <=> N-Succinyl-L-glutamate 5-semialdehyde + L-Glutamate (R04217, EC 2.6.1.81). Catalysed by succinylornithine aminotransferase: C2L65_09715.
(4) N-Succinyl-L-glutamate 5-semialdehyde => N-Succinyl-L-glutamate. N-Succinyl-L-glutamate 5-semialdehyde + NAD+ + H2O <=> N-Succinyl-L-glutamate + NADH + H+ (R05049, EC 1.2.1.71). Catalysed by succinylglutamic semialdehyde dehydrogenase: astD (C2L65_09700).
(5) N-Succinyl-L-glutamate => L-Glutamate. N-Succinyl-L-glutamate + H2O <=> L-Glutamate + Succinate (R00411, EC 3.5.1.96). Catalysed by succinylglutamate desuccinylase: astE (C2L65_09690).

Proline biosynthesis, glutamate => proline (module M00015, complete in this genome)
(1) L-Glutamate => L-Glutamyl 5-phosphate. ATP + L-Glutamate <=> ADP + L-Glutamyl 5-phosphate (R00239, EC 2.7.2.11). Catalysed by glutamate 5-kinase: C2L65_13675, proB (C2L65_16705).
(2) L-Glutamyl 5-phosphate => L-Glutamate 5-semialdehyde. L-Glutamate 5-semialdehyde + Orthophosphate + NADP+ <=> L-Glutamyl 5-phosphate + NADPH + H+ (R03313, EC 1.2.1.41). Catalysed by glutamate-5-semialdehyde dehydrogenase: C2L65_13350.
(3) L-Glutamate 5-semialdehyde <=> (S)-1-Pyrroline-5-carboxylate. L-Glutamate 5-semialdehyde <=> (S)-1-Pyrroline-5-carboxylate + H2O (R03314). Non-enzymatic.
(4) (S)-1-Pyrroline-5-carboxylate <=> L-Proline. L-Proline + NADP+ <=> (S)-1-Pyrroline-5-carboxylate + NADPH + H+ (R01251, EC 1.5.1.2). Catalysed by pyrroline-5-carboxylate reductase: C2L65_13010, C2L65_30960.

Proline degradation, proline => glutamate (module M00970, complete in this genome)
(1) L-Proline => (S)-1-Pyrroline-5-carboxylate. L-Proline + Quinone <=> (S)-1-Pyrroline-5-carboxylate + Hydroquinone (R01253, EC 1.5.5.2). Catalysed by RHH-type transcriptional regulator, proline utilization regulon repressor / proline dehydrogenase / delta 1-pyrroline-5-carboxylate dehydrogenase: putA (C2L65_15700).
(2) (S)-1-Pyrroline-5-carboxylate <=> L-Glutamate 5-semialdehyde. L-Glutamate 5-semialdehyde <=> (S)-1-Pyrroline-5-carboxylate + H2O (R03314). Non-enzymatic.
(3) L-Glutamate 5-semialdehyde => L-Glutamate. L-Glutamate 5-semialdehyde + NADP+ + H2O <=> L-Glutamate + NADPH + H+ (R13148, EC 1.2.1.88). Catalysed by RHH-type transcriptional regulator, proline utilization regulon repressor / proline dehydrogenase / delta 1-pyrroline-5-carboxylate dehydrogenase: putA.

GABA biosynthesis, prokaryotes, putrescine => GABA (module M00136, partly present)
(1) Putrescine => gamma-L-Glutamylputrescine. Reaction R07414. No gene is listed for this step.
(2) gamma-L-Glutamylputrescine => gamma-Glutamyl-gamma-aminobutyraldehyde. gamma-L-Glutamylputrescine + H2O + Oxygen <=> gamma-Glutamyl-gamma-aminobutyraldehyde + Ammonia + Hydrogen peroxide (R07415, EC 1.4.3.-). Catalysed by gamma-glutamylputrescine oxidase: C2L65_25610, C2L65_25755, C2L65_32415, C2L65_43490.
(3) gamma-Glutamyl-gamma-aminobutyraldehyde => 4-(L-gamma-Glutamylamino)butanoate. gamma-Glutamyl-gamma-aminobutyraldehyde + NAD+ + H2O <=> 4-(L-gamma-Glutamylamino)butanoate + NADH + H+ (R07417, EC 1.2.1.99). Catalysed by 4-(gamma-glutamylamino)butanal dehydrogenase: C2L65_25555, C2L65_30955. Alternatively: gamma-Glutamyl-gamma-aminobutyraldehyde + NADP+ + H2O <=> 4-(L-gamma-Glutamylamino)butanoate + NADPH + H+ (R07418, EC 1.2.1.99). Catalysed by 4-(gamma-glutamylamino)butanal dehydrogenase: C2L65_25555, C2L65_30955.
(4) 4-(L-gamma-Glutamylamino)butanoate => 4-Aminobutanoate. Reaction R07419. No gene is listed for this step.

Polyamine biosynthesis, arginine => agmatine => putrescine => spermidine (module M00133, partly present)
(1) L-Arginine => Agmatine. L-Arginine <=> Agmatine + CO2 (R00566, EC 4.1.1.19). Catalysed by arginine decarboxylase: C2L65_11415.
(2) Agmatine => Putrescine. Agmatine + H2O <=> Putrescine + Urea (R01157, EC 3.5.3.11). Catalysed by agmatinase: speB (C2L65_30250).
(3) New starting compound: S-Adenosyl-L-methionine => S-Adenosylmethioninamine. Reaction R00178. No gene is listed for this step.
(4) S-Adenosylmethioninamine + Putrescine => Spermidine. Reaction R01920. No gene is listed for this step.

GABA biosynthesis, eukaryotes, putrescine => GABA (module M00135, partly present)
(1) Putrescine => N-Acetylputrescine. Reaction R01156. No gene is listed for this step.
(2) N-Acetylputrescine => N4-Acetylaminobutanal. N-Acetylputrescine + H2O + Oxygen <=> N4-Acetylaminobutanal + Ammonia + Hydrogen peroxide (R04025, EC 1.4.3.4). Catalysed by monoamine oxidase: C2L65_43465, C2L65_43520.
(3) N4-Acetylaminobutanal => 4-Acetamidobutanoate. N4-Acetylaminobutanal + NAD+ + H2O <=> 4-Acetamidobutanoate + NADH + H+ (R05050, EC 1.2.1.3). Catalysed by aldehyde dehydrogenase (NAD+): C2L65_02805, C2L65_06625, C2L65_10000, C2L65_11335, C2L65_19500, C2L65_20140, C2L65_20235, C2L65_20560, C2L65_25875, C2L65_32340, C2L65_32430, C2L65_37435.
(4) 4-Acetamidobutanoate => 4-Aminobutanoate. Reaction R01987. No gene is listed for this step.

Further reactions
* (S)-1-Pyrroline-5-carboxylate <=> L-Proline. L-Proline + NAD+ <=> (S)-1-Pyrroline-5-carboxylate + NADH + H+ (R01248, EC 1.5.1.2). Catalysed by pyrroline-5-carboxylate reductase: C2L65_13010, C2L65_30960.
* 4-Guanidinobutanamide => 4-Guanidinobutanoate. 4-Guanidinobutanamide + H2O <=> 4-Guanidinobutanoate + Ammonia (R03180, EC 3.5.1.4). Catalysed by amidase: C2L65_00580, C2L65_07050, C2L65_20550, C2L65_22595, C2L65_31050, C2L65_38630.
* 4-Guanidinobutanoate <=> 4-Aminobutanoate. 4-Guanidinobutanoate + H2O <=> 4-Aminobutanoate + Urea (R01990, EC 3.5.3.7). Catalysed by guanidinobutyrase: speB (C2L65_03355).
* Octopine => L-Arginine. Octopine + H2O + Acceptor <=> L-Arginine + Pyruvate + Reduced acceptor (R12707). Catalysed by octopine oxidase subunit A: C2L65_34595; octopine oxidase subunit B: C2L65_34605.
* 4-Aminobutyraldehyde => 4-Aminobutanoate. 4-Aminobutyraldehyde + NADP+ + H2O <=> 4-Aminobutanoate + NADPH + H+ (R01986, EC 1.2.1.3). Catalysed by aldehyde dehydrogenase (NAD+): C2L65_02805, C2L65_06625, C2L65_10000, C2L65_11335, C2L65_19500, C2L65_20140, C2L65_20235, C2L65_20560, C2L65_25875, C2L65_32340, C2L65_32430, C2L65_37435.
* 4-Aminobutyraldehyde => 4-Aminobutanoate. 4-Aminobutyraldehyde + NAD+ + H2O <=> 4-Aminobutanoate + NADH + H+ (R02549, EC 1.2.1.3). Catalysed by aldehyde dehydrogenase (NAD+): C2L65_02805, C2L65_06625, C2L65_10000, C2L65_11335, C2L65_19500, C2L65_20140, C2L65_20235, C2L65_20560, C2L65_25875, C2L65_32340, C2L65_32430, C2L65_37435.
* Putrescine => 4-Aminobutyraldehyde. Putrescine + Pyruvate <=> 4-Aminobutyraldehyde + L-Alanine (R08714, EC 2.6.1.113). Catalysed by putrescine---pyruvate transaminase: C2L65_25580.
* Creatine => Urea + Sarcosine. Creatine + H2O <=> Sarcosine + Urea (R01566, EC 3.5.3.3). Catalysed by creatinase: C2L65_24320.
* Creatinine <=> Creatine. Creatinine + H2O <=> Creatine (R01884, EC 3.5.2.10). Catalysed by creatinine amidohydrolase: C2L65_29970.
* Creatinine => N-Methylhydantoin. Creatinine + H2O <=> N-Methylhydantoin + Ammonia (R02922, EC 3.5.4.21). Catalysed by cytosine/creatinine deaminase: C2L65_05555.
* N-Methylhydantoin <=> N-Carbamoylsarcosine. ATP + N-Methylhydantoin + 2 H2O <=> ADP + Orthophosphate + N-Carbamoylsarcosine (R03187, EC 3.5.2.14). Catalysed by N-methylhydantoinase A: C2L65_25930; N-methylhydantoinase B: C2L65_25925.
* L-Glutamate 5-semialdehyde => L-Glutamate. L-Glutamate 5-semialdehyde + NAD+ + H2O <=> L-Glutamate + NADH + H+ (R00245, EC 1.2.1.88). Catalysed by RHH-type transcriptional regulator, proline utilization regulon repressor / proline dehydrogenase / delta 1-pyrroline-5-carboxylate dehydrogenase: putA.
* (S)-1-Pyrroline-5-carboxylate => L-Glutamate. (S)-1-Pyrroline-5-carboxylate + NAD+ + 2 H2O <=> L-Glutamate + NADH + H+ (R00707, EC 1.2.1.88). Catalysed by RHH-type transcriptional regulator, proline utilization regulon repressor / proline dehydrogenase / delta 1-pyrroline-5-carboxylate dehydrogenase: putA.
* L-Proline => Hydroxyproline. L-Proline + 2-Oxoglutarate + Oxygen <=> Hydroxyproline + Succinate + CO2 (R01252, EC 1.14.11.2). Catalysed by prolyl 4-hydroxylase: C2L65_23320.
* L-1-Pyrroline-3-hydroxy-5-carboxylate => Hydroxyproline. Hydroxyproline + NAD+ <=> L-1-Pyrroline-3-hydroxy-5-carboxylate + NADH + H+ (R03291, EC 1.5.1.2). Catalysed by pyrroline-5-carboxylate reductase: C2L65_13010, C2L65_30960.
* L-1-Pyrroline-3-hydroxy-5-carboxylate => Hydroxyproline. Hydroxyproline + NADP+ <=> L-1-Pyrroline-3-hydroxy-5-carboxylate + NADPH + H+ (R03293, EC 1.5.1.2). Catalysed by pyrroline-5-carboxylate reductase: C2L65_13010, C2L65_30960.
* L-4-Hydroxyglutamate semialdehyde => L-erythro-4-Hydroxyglutamate. L-erythro-4-Hydroxyglutamate + NADH + H+ <=> L-4-Hydroxyglutamate semialdehyde + NAD+ + H2O (R05051, EC 1.2.1.88). Catalysed by RHH-type transcriptional regulator, proline utilization regulon repressor / proline dehydrogenase / delta 1-pyrroline-5-carboxylate dehydrogenase: putA.
* L-erythro-4-Hydroxyglutamate => (4R)-4-Hydroxy-2-oxoglutarate. L-erythro-4-Hydroxyglutamate + 2-Oxoglutarate <=> (4R)-4-Hydroxy-2-oxoglutarate + L-Glutamate (R05052, EC 2.6.1.1). Catalysed by aspartate aminotransferase: C2L65_32925, C2L65_39620.
* L-1-Pyrroline-3-hydroxy-5-carboxylate => L-erythro-4-Hydroxyglutamate. L-1-Pyrroline-3-hydroxy-5-carboxylate + NAD+ + 2 H2O <=> L-erythro-4-Hydroxyglutamate + NADH + H+ (R04444, EC 1.2.1.88). Catalysed by RHH-type transcriptional regulator, proline utilization regulon repressor / proline dehydrogenase / delta 1-pyrroline-5-carboxylate dehydrogenase: putA.
* L-1-Pyrroline-3-hydroxy-5-carboxylate => L-erythro-4-Hydroxyglutamate. L-1-Pyrroline-3-hydroxy-5-carboxylate + NADP+ + 2 H2O <=> L-erythro-4-Hydroxyglutamate + NADPH + H+ (R04445, EC 1.2.1.88). Catalysed by RHH-type transcriptional regulator, proline utilization regulon repressor / proline dehydrogenase / delta 1-pyrroline-5-carboxylate dehydrogenase: putA.
* L-Proline <=> D-Proline (R01255, EC 5.1.1.4). Catalysed by proline racemase: C2L65_21180, C2L65_32775.
* 1-Pyrroline-2-carboxylate => L-Proline. L-Proline + NAD+ <=> 1-Pyrroline-2-carboxylate + NADH + H+ (R01246, EC 1.5.1.1). Catalysed by 1-piperideine-2-carboxylate/1-pyrroline-2-carboxylate reductase [NAD(P)H]: C2L65_21185.
* 1-Pyrroline-2-carboxylate => L-Proline. L-Proline + NADP+ <=> 1-Pyrroline-2-carboxylate + NADPH + H+ (R01249, EC 1.5.1.1). Catalysed by 1-piperideine-2-carboxylate/1-pyrroline-2-carboxylate reductase [NAD(P)H]: C2L65_21185.
* L-Ornithine <=> L-Proline. L-Ornithine <=> L-Proline + Ammonia (R00671, EC 4.3.1.12). Catalysed by ornithine cyclodeaminase: C2L65_31300.
* Peptide => L-Proline. Peptide + H2O <=> L-Proline + Peptide (R00135, EC 3.4.11.5). Catalysed by proline iminopeptidase: C2L65_29840.

Compounds on the reference map, across all species
Peptide; S-Adenosyl-L-methionine; Pyruvate; L-Glutamate; Glyoxylate; L-Arginine; L-Ornithine; Urea; Putrescine; L-Proline; Agmatine; Sarcosine; p-Coumaroyl-CoA; Creatine; Spermidine; 4-Aminobutanoate; Feruloyl-CoA; 5-Aminopentanoate; N-Carbamoylputrescine; L-Aspartate 4-semialdehyde; Nitric oxide; 4-Aminobutyraldehyde; Guanidinoacetate; Spermine; D-Proline; Creatinine; Homocarnosine; 1,3-Diaminopropane; 4-Guanidinobutanoate; N-Carbamoylsarcosine; 5-Amino-2-oxopentanoic acid; S-Adenosylmethioninamine; Hydroxyproline; L-Glutamate 5-semialdehyde; N-Acetyl-L-glutamate 5-semialdehyde; Nopaline; Phosphocreatine; N-Methylhydantoin; 4-Guanidinobutanal; N-Acetylputrescine; 4-Acetamidobutanoate; 4-Guanidinobutanamide; Phosphoguanidinoacetate; L-Glutamyl 5-phosphate; N2-Succinyl-L-arginine; Norspermidine; N2-Succinyl-L-ornithine; 1-Pyrroline-2-carboxylate; 5-Guanidino-2-oxopentanoate; (S)-1-Pyrroline-5-carboxylate; Octopine; L-1-Pyrroline-3-hydroxy-5-carboxylate; trans-3-Hydroxy-L-proline; N-Succinyl-L-glutamate; N-Succinyl-L-glutamate 5-semialdehyde; N(omega)-Hydroxyarginine; N4-Acetylaminobutanal; L-4-Hydroxyglutamate semialdehyde; L-Arginine phosphate; (4R)-4-Hydroxy-2-oxoglutarate; L-erythro-4-Hydroxyglutamate; Feruloylputrescine; gamma-L-Glutamylputrescine; gamma-Glutamyl-gamma-aminobutyraldehyde; 4-(L-gamma-Glutamylamino)butanoate; Carboxyspermidine; Carboxynorspermidine; p-Coumaroylputrescine; cis-3-Hydroxy-L-proline; N1-(3-Aminopropyl)agmatine; N1-[(S)-3-amino-3-carboxypropyl]agmatine

Modules complete in this genome
* Proline biosynthesis, glutamate => proline (M00015)
* Arginine succinyltransferase pathway, arginine => glutamate (M00879)
* Proline degradation, proline => glutamate (M00970)

Related pathways
* Citrate cycle (TCA cycle); Arginine biosynthesis; Alanine, aspartate and glutamate metabolism; Glycine, serine and threonine metabolism; Cysteine and methionine metabolism; Lysine degradation; beta-Alanine metabolism; D-Amino acid metabolism; Glutathione metabolism; Glyoxylate and dicarboxylate metabolism; Butanoate metabolism; Pantothenate and CoA biosynthesis
